KBase model GCF_000217995.1: Transport, Inner Membrane
Organism: Methanosalsum zhilinae DSM 4017
8 reactions and 11 genes.
The model file names no subsystems; reactions are grouped by the subsystem or pathway that their identifiers have in BiGG, VMH, KEGG or MetaCyc, so a group may be only a fragment of its pathway.

- H2O [cytosol] + ATP [cytosol] + Cbl [extracellular space] => ADP [cytosol] + Phosphate [cytosol] + H+ [cytosol] + Cbl [cytosol]. Cob(1)alamin transport via ABC system (EC 3.6.3.33), encoded by MZHIL_RS09770 and MZHIL_RS09780 and MZHIL_RS09775.
- L-Glutamate [extracellular space] + Na+ [extracellular space] <=> L-Glutamate [cytosol] + Na+ [cytosol]. Na+/glutamate symport, encoded by MZHIL_RS03395 or MZHIL_RS08545.
- H2O [cytosol] + ATP [cytosol] + Taurine [extracellular space] => ADP [cytosol] + Phosphate [cytosol] + H+ [cytosol] + Taurine [cytosol]. ATP phosphohydrolase (taurine-importing) (EC 3.6.3.36, 3.A.1.17.-), encoded by MZHIL_RS01455.
- H2O [cytosol] + ATP [cytosol] + BET [extracellular space] => ADP [cytosol] + Phosphate [cytosol] + H+ [cytosol] + BET [cytosol]. Glycine betaine transport via ABC system (EC 3.A.1.12.-), encoded by (MZHIL_RS06505 and MZHIL_RS08590 and MZHIL_RS08595) or (MZHIL_RS08605 and MZHIL_RS01465).
- H2O [cytosol] + ATP [cytosol] + L-Proline [extracellular space] => ADP [cytosol] + Phosphate [cytosol] + H+ [cytosol] + L-Proline [cytosol]. nonpolar-amino-acid-transporting ATPase (EC 3.6.3.22), encoded by MZHIL_RS08605 and MZHIL_RS01465.
- H2O [cytosol] + ATP [cytosol] + crotonobetaine [extracellular space] => ADP [cytosol] + Phosphate [cytosol] + H+ [cytosol] + crotonobetaine [cytosol]. Crotono-betaine ABC transport, encoded by MZHIL_RS06505 and MZHIL_RS08590 and MZHIL_RS08595.
- Mn2+ [extracellular space] + H+ [extracellular space] => Mn2+ [cytosol] + H+ [cytosol]. manganese transport in via proton symport (EC 2.A.55.-.-), no gene assigned.
- D-Glucose [extracellular space] + Phosphoenolpyruvate [cytosol] => Pyruvate [cytosol] + D-glucose-6-phosphate [cytosol]. D-glucose transport via PEP:Pyr PTS, no gene assigned.

Genes: MZHIL_RS09770, MZHIL_RS09780, MZHIL_RS09775, MZHIL_RS03395, MZHIL_RS08545, MZHIL_RS01455, MZHIL_RS06505, MZHIL_RS08590, MZHIL_RS08595, MZHIL_RS08605, MZHIL_RS01465